A KEGG organism pathway
Organism: Mangrovimonas cancribranchiae (Prokaryotes > Bacteria > Bacteroidota > Mangrovimonas)
Projected from a reference pathway through KEGG orthologs, so not all of it need apply to this organism.
Only part of this genome's gene assignments is listed here.

Reactions:
* L-Alanine <=> D-Alanine (R00401, EC 5.1.1.1). Catalysed by alanine racemase: alr (R3L15_11340), alr (R3L15_13695).
* D-Glutamate => UDP-N-acetylmuramoyl-L-alanyl-D-glutamate. ATP + UDP-N-acetylmuramoyl-L-alanine + D-Glutamate <=> ADP + Orthophosphate + UDP-N-acetylmuramoyl-L-alanyl-D-glutamate (R02783, EC 6.3.2.9). Catalysed by UDP-N-acetylmuramoylalanine--D-glutamate ligase: murD (R3L15_01455).
* L-Glutamate <=> D-Glutamate (R00260, EC 5.1.1.3). Catalysed by glutamate racemase: murI (R3L15_11455).
* LL-2,6-Diaminoheptanedioate <=> meso-2,6-Diaminoheptanedioate (R02735, EC 5.1.1.7). Catalysed by diaminopimelate epimerase: dapF (R3L15_07505).
* meso-2,6-Diaminoheptanedioate => L-Lysine. meso-2,6-Diaminoheptanedioate <=> L-Lysine + CO2 (R00451, EC 4.1.1.20). Catalysed by diaminopimelate decarboxylase: lysA (R3L15_02640).

Name of this pathway: D-Amino acid metabolism - Mangrovimonas cancribranchiae
KEGG pathway mcaa00470
Class: Metabolism > Metabolism of other amino acids
